A KEGG organism pathway
Organism: Rhodobacter capsulatus (Prokaryotes > Bacteria > Alphaproteobacteria > Rhodobacter)
Projected from a reference pathway through KEGG orthologs, so not all of it need apply to this organism.

## Reaction sequence 1
1. Cob(II)yrinate a,c diamide => Adenosyl cobyrinate a,c diamide. 2 ATP + 2 Cob(II)yrinate a,c diamide + [Reduced NADPH---hemoprotein reductase] <=> 2 Triphosphate + 2 Adenosyl cobyrinate a,c diamide + [Oxidized NADPH---hemoprotein reductase] (R12184, EC 2.5.1.17). Catalysed by cob(I)alamin adenosyltransferase: cobO (RCAP_rcc02050).
2. Adenosyl cobyrinate a,c diamide => Adenosyl cobyrinate hexaamide. Adenosyl cobyrinate a,c diamide + 4 L-Glutamine + 4 ATP + 4 H2O <=> Adenosyl cobyrinate hexaamide + 4 L-Glutamate + 4 Orthophosphate + 4 ADP (R05225, EC 6.3.5.10). Catalysed by adenosylcobyric acid synthase: cobQ1 (RCAP_rcc02051), cobQ2 (RCAP_rcc03354), cobQ3 (RCAP_rcc03355).
3. Adenosyl cobyrinate hexaamide => Adenosyl cobinamide. ATP + Adenosyl cobyrinate hexaamide + (R)-1-Aminopropan-2-ol <=> ADP + Orthophosphate + Adenosyl cobinamide (R07302, EC 6.3.1.10). Catalysed by cobalamin biosynthesis protein CobC: cobC (RCAP_rcc02053); adenosylcobinamide-phosphate synthase: cobD (RCAP_rcc02054).
4. Adenosyl cobinamide => Adenosyl cobinamide phosphate. Adenosyl cobinamide + ATP <=> Adenosyl cobinamide phosphate + ADP (R05221, EC 2.7.1.156). Catalysed by adenosylcobinamide kinase / adenosylcobinamide-phosphate guanylyltransferase: cobP (RCAP_rcc02057). Alternatively: Adenosyl cobinamide + GTP <=> Adenosyl cobinamide phosphate + GDP (R06558, EC 2.7.1.156). Catalysed by adenosylcobinamide kinase / adenosylcobinamide-phosphate guanylyltransferase: cobP.
* Alternative to steps 3-4: Adenosyl cobyrinate hexaamide => Adenosyl cobinamide phosphate. Adenosyl cobyrinate hexaamide + D-1-Aminopropan-2-ol O-phosphate + ATP <=> Adenosyl cobinamide phosphate + ADP + Orthophosphate (R06529, EC 6.3.1.10). Catalysed by cobalamin biosynthesis protein CobC: cobC; adenosylcobinamide-phosphate synthase: cobD.
5. Adenosyl cobinamide phosphate => Adenosine-GDP-cobinamide. Adenosyl cobinamide phosphate + GTP <=> Adenosine-GDP-cobinamide + Diphosphate (R05222, EC 2.7.7.62). Catalysed by adenosylcobinamide kinase / adenosylcobinamide-phosphate guanylyltransferase: cobP.
6. New starting compound: Dimethylbenzimidazole => N1-(5-Phospho-alpha-D-ribosyl)-5,6-dimethylbenzimidazole. Nicotinate D-ribonucleotide + Dimethylbenzimidazole <=> Nicotinate + N1-(5-Phospho-alpha-D-ribosyl)-5,6-dimethylbenzimidazole + H+ (R04148, EC 2.4.2.21). Catalysed by nicotinate-nucleotide--dimethylbenzimidazole phosphoribosyltransferase: cobU (RCAP_rcc02058).
7. N1-(5-Phospho-alpha-D-ribosyl)-5,6-dimethylbenzimidazole => alpha-Ribazole. N1-(5-Phospho-alpha-D-ribosyl)-5,6-dimethylbenzimidazole + H2O <=> alpha-Ribazole + Orthophosphate (R04594, EC 3.1.3.73). Catalysed by alpha-ribazole phosphatase: RCAP_rcc02056.
8. Adenosine-GDP-cobinamide + alpha-Ribazole => Cobamide coenzyme. Cobamide coenzyme + GMP <=> Adenosine-GDP-cobinamide + alpha-Ribazole (R05223, EC 2.7.8.26). Catalysed by adenosylcobinamide-GDP ribazoletransferase: cobV (RCAP_rcc02059).

## Reaction sequence 2 (genes listed for only part of it)
1. Uroporphyrinogen III => Precorrin 2. 2 S-Adenosyl-L-methionine + Uroporphyrinogen III <=> 2 S-Adenosyl-L-homocysteine + Precorrin 2 (R03194, EC 2.1.1.107). Catalysed by uroporphyrin-III C-methyltransferase: cobA1 (RCAP_rcc01596), cobA2 (RCAP_rcc02039).
2. Precorrin 2 => Precorrin 3A. S-Adenosyl-L-methionine + Precorrin 2 <=> S-Adenosyl-L-homocysteine + Precorrin 3A + H+ (R03948, EC 2.1.1.130). Catalysed by precorrin-2/cobalt-factor-2 C20-methyltransferase: cobI (RCAP_rcc02045).
3. Precorrin 3A => Precorrin 3B. Reaction R05217. No gene is listed for this step.
4. Precorrin 3B => Precorrin 4. S-Adenosyl-L-methionine + Precorrin 3B <=> S-Adenosyl-L-homocysteine + Precorrin 4 (R05180, EC 2.1.1.131). Catalysed by precorrin-3B C17-methyltransferase / cobalt-factor III methyltransferase: cobJ (RCAP_rcc02044).
5. Precorrin 4 => Precorrin 5. S-Adenosyl-L-methionine + Precorrin 4 <=> S-Adenosyl-L-homocysteine + Precorrin 5 (R05181, EC 2.1.1.133). Catalysed by precorrin-4/cobalt-precorrin-4 C11-methyltransferase: cobM (RCAP_rcc02040).
6. Precorrin 5 => Precorrin 6X. Precorrin 6X + Acetate + S-Adenosyl-L-homocysteine <=> Precorrin 5 + S-Adenosyl-L-methionine + H2O (R05219, EC 2.1.1.152). Catalysed by precorrin-6A synthase: cobF (RCAP_rcc02038).
7. Precorrin 6X => Precorrin 6Y. Precorrin 6Y + NADP+ <=> Precorrin 6X + NADPH + H+ (R05150, EC 1.3.1.54). Catalysed by precorrin-6A/cobalt-precorrin-6A reductase: cobK (RCAP_rcc02043).
8. Precorrin 6Y => Precorrin 8X. 2 S-Adenosyl-L-methionine + Precorrin 6Y <=> 2 S-Adenosyl-L-homocysteine + Precorrin 8X + CO2 (R05149, EC 2.1.1.132). Catalysed by precorrin-6B C5,15-methyltransferase / cobalt-precorrin-6B C5,C15-methyltransferase: cobL (RCAP_rcc02042).
9. Precorrin 8X <=> Hydrogenobyrinate (R05177, EC 5.4.99.61). Catalysed by precorrin-8X/cobalt-precorrin-8 methylmutase: cobH (RCAP_rcc02046).
10. Hydrogenobyrinate => Hydrogenobyrinate a,c diamide. Hydrogenobyrinate + 2 L-Glutamine + 2 ATP + 2 H2O <=> Hydrogenobyrinate a,c diamide + 2 Orthophosphate + 2 L-Glutamate + 2 ADP (R05224, EC 6.3.5.9). Catalysed by cobyrinic acid a,c-diamide synthase: cobB (RCAP_rcc02032).
11. Hydrogenobyrinate a,c diamide => Cob(II)yrinate a,c diamide. Hydrogenobyrinate a,c diamide + Cobalt ion + ATP + H2O <=> Cob(II)yrinate a,c diamide + Orthophosphate + ADP + H+ (R05227, EC 6.6.1.2). Catalysed by cobaltochelatase CobN: cobN (RCAP_rcc02047); cobaltochelatase CobS: cobS (RCAP_rcc00836); cobaltochelatase CobT: cobT (RCAP_rcc00835).

## Reaction sequence 3 (genes listed for only part of it)
1. Uroporphyrinogen III => Precorrin 2. Reaction R03194 (cobA1, cobA2), as in step 1 of reaction sequence 2.
2. Precorrin 2 => Sirohydrochlorin. Reaction R03947. No gene is listed for this step.
3. Sirohydrochlorin => Cobalt-sirohydrochlorin. Reaction R05807. No gene is listed for this step.
4. Cobalt-sirohydrochlorin => Cobalt-factor III. Cobalt-sirohydrochlorin + S-Adenosyl-L-methionine <=> Cobalt-factor III + S-Adenosyl-L-homocysteine (R05808, EC 2.1.1.151). Catalysed by precorrin-2/cobalt-factor-2 C20-methyltransferase: cobI.
5. Cobalt-factor III => Cobalt-precorrin 4. S-Adenosyl-L-methionine + Cobalt-factor III + Reduced acceptor <=> S-Adenosyl-L-homocysteine + Cobalt-precorrin 4 + Acceptor (R11580, EC 2.1.1.272). Catalysed by precorrin-3B C17-methyltransferase / cobalt-factor III methyltransferase: cobJ.
6. Cobalt-precorrin 4 => Cobalt-precorrin 5A. Cobalt-precorrin 4 + S-Adenosyl-L-methionine <=> Cobalt-precorrin 5A + S-Adenosyl-L-homocysteine (R05810, EC 2.1.1.271). Catalysed by precorrin-4/cobalt-precorrin-4 C11-methyltransferase: cobM.
7. Cobalt-precorrin 5A => Cobalt-precorrin 5B. Cobalt-precorrin 5A + H2O <=> Cobalt-precorrin 5B + Acetaldehyde (R07772, EC 3.7.1.12). Catalysed by cobalt-precorrin 5A hydrolase: cbiG (RCAP_rcc02041).
8. Cobalt-precorrin 5B => Cobalt-precorrin 6. Reaction R07773. No gene is listed for this step.
9. Cobalt-precorrin 6 => Cobalt-dihydro-precorrin 6. Cobalt-precorrin 6 + NADH + H+ <=> Cobalt-dihydro-precorrin 6 + NAD+ (R05812, EC 1.3.1.106). Catalysed by precorrin-6A/cobalt-precorrin-6A reductase: cobK.
10. Cobalt-dihydro-precorrin 6 => Cobalt-precorrin 7. Cobalt-dihydro-precorrin 6 + S-Adenosyl-L-methionine <=> Cobalt-precorrin 7 + S-Adenosyl-L-homocysteine + CO2 (R07774, EC 2.1.1.196). Catalysed by precorrin-6B C5,15-methyltransferase / cobalt-precorrin-6B C5,C15-methyltransferase: cobL.
11. Cobalt-precorrin 7 => Cobalt-precorrin 8. Cobalt-precorrin 7 + S-Adenosyl-L-methionine <=> Cobalt-precorrin 8 + S-Adenosyl-L-homocysteine (R07775, EC 2.1.1.289). Catalysed by precorrin-6B C5,15-methyltransferase / cobalt-precorrin-6B C5,C15-methyltransferase: cobL.
12. Cobalt-precorrin 8 <=> Cobyrinate (R05814, EC 5.4.99.60). Catalysed by precorrin-8X/cobalt-precorrin-8 methylmutase: cobH.
13. Cobyrinate => Cob(II)yrinate a,c diamide. Cobyrinate + 2 L-Glutamine + 2 ATP + 2 H2O <=> Cob(II)yrinate a,c diamide + 2 L-Glutamate + 2 ADP + 2 Orthophosphate (R05815, EC 6.3.5.11). Catalysed by cobyrinic acid a,c-diamide synthase: cobB.

## Reaction sequence 4 (genes listed for only part of it)
1. L-Glutamate => L-Glutamyl-tRNA(Glu). tRNA(Glu) + L-Glutamate + ATP <=> L-Glutamyl-tRNA(Glu) + Diphosphate + AMP (R05578, EC 6.1.1.17). Catalysed by glutamyl-tRNA synthetase: gltX1 (RCAP_rcc01141), gltX2 (RCAP_rcc02363).
2. L-Glutamyl-tRNA(Glu) => (S)-4-Amino-5-oxopentanoate. Reaction R04109. No gene is listed for this step.
3. (S)-4-Amino-5-oxopentanoate => 5-Aminolevulinate. 5-Aminolevulinate <=> (S)-4-Amino-5-oxopentanoate (R02272, EC 5.4.3.8). Catalysed by glutamate-1-semialdehyde 2,1-aminomutase: hemL (RCAP_rcc00377).
4. 5-Aminolevulinate => Porphobilinogen. 2 5-Aminolevulinate <=> Porphobilinogen + 2 H2O (R00036, EC 4.2.1.24). Catalysed by porphobilinogen synthase: hemB (RCAP_rcc01808).
5. Porphobilinogen => Hydroxymethylbilane. 4 Porphobilinogen + H2O <=> Hydroxymethylbilane + 4 Ammonia (R00084, EC 2.5.1.61). Catalysed by hydroxymethylbilane synthase: hemC (RCAP_rcc01173).
6. Hydroxymethylbilane => Uroporphyrinogen III. Hydroxymethylbilane <=> Uroporphyrinogen III + H2O (R03165, EC 4.2.1.75). Catalysed by uroporphyrinogen-III synthase: hemD (RCAP_rcc03509).
7. Uroporphyrinogen III => Coproporphyrinogen III. Uroporphyrinogen III <=> Coproporphyrinogen III + 4 CO2 (R03197, EC 4.1.1.37). Catalysed by uroporphyrinogen decarboxylase: hemE (RCAP_rcc01172).
8. Coproporphyrinogen III => Protoporphyrinogen IX. Coproporphyrinogen III + 2 S-Adenosyl-L-methionine <=> Protoporphyrinogen IX + 2 CO2 + 2 L-Methionine + 2 5'-Deoxyadenosine (R06895, EC 1.3.98.3). Catalysed by oxygen-independent coproporphyrinogen III oxidase: hemN2 (RCAP_rcc02494).
9. Protoporphyrinogen IX => Protoporphyrin. Protoporphyrinogen IX + 3 Acceptor <=> Protoporphyrin + 3 Reduced acceptor (R12605, EC 1.3.99.-). Catalysed by protoporphyrinogen IX oxidase: RCAP_rcc00066.
10. Protoporphyrin => Heme. Protoporphyrin + Fe2+ <=> Heme + 2 H+ (R00310, EC 4.98.1.1). Catalysed by protoporphyrin/coproporphyrin ferrochelatase: hemH (RCAP_rcc00195).

## Further reactions
* Coproporphyrin III => Fe-coproporphyrin III. Fe-coproporphyrin III + 2 H+ <=> Coproporphyrin III + Fe2+ (R11329, EC 4.99.1.9). Catalysed by protoporphyrin/coproporphyrin ferrochelatase: hemH.
* Glycine => 5-Aminolevulinate. Succinyl-CoA + Glycine <=> 5-Aminolevulinate + CoA + CO2 (R00830, EC 2.3.1.37). Catalysed by 5-aminolevulinate synthase: hemA (RCAP_rcc01447).
* Cob(I)yrinate a,c diamide => Adenosyl cobyrinate a,c diamide. Cob(I)yrinate a,c diamide + ATP <=> Adenosyl cobyrinate a,c diamide + Triphosphate (R05220, EC 2.5.1.17). Catalysed by cob(I)alamin adenosyltransferase: cobO.
* Uroporphyrinogen I => Coproporphyrinogen I. Uroporphyrinogen I <=> Coproporphyrinogen I + 4 CO2 (R04972, EC 4.1.1.37). Catalysed by uroporphyrinogen decarboxylase: hemE.
* Protoporphyrin => Magnesium protoporphyrin. ATP + Protoporphyrin + Magnesium cation + H2O <=> ADP + Orthophosphate + Magnesium protoporphyrin + 2 H+ (R03877, EC 6.6.1.1). Catalysed by magnesium chelatase subunit H: bchH (RCAP_rcc00663); magnesium chelatase subunit D: bchD (RCAP_rcc00676); magnesium chelatase subunit I: bchI (RCAP_rcc00677).
* Magnesium protoporphyrin => Magnesium protoporphyrin monomethyl ester. S-Adenosyl-L-methionine + Magnesium protoporphyrin <=> S-Adenosyl-L-homocysteine + Magnesium protoporphyrin monomethyl ester (R04237, EC 2.1.1.11). Catalysed by magnesium-protoporphyrin O-methyltransferase: bchM (RCAP_rcc00661).
* Divinylprotochlorophyllide => Protochlorophyllide. Divinylprotochlorophyllide + 2 H+ <=> Protochlorophyllide (R06271). Catalysed by divinyl protochlorophyllide a 8-vinyl-reductase: bchJ (RCAP_rcc00670).
* Chlorophyllide => Chlorophyll a. Chlorophyllide + Phytyl diphosphate <=> Chlorophyll a + Diphosphate (R06284, EC 2.5.1.62). Catalysed by chlorophyll/bacteriochlorophyll a synthase: bchG (RCAP_rcc00671).
* Chlorophyllide => 3-Vinylbacteriochlorophyllide a. Chlorophyllide + 2 Reduced ferredoxin + ATP + H2O + 2 H+ <=> 3-Vinylbacteriochlorophyllide a + 2 Oxidized ferredoxin + ADP + Orthophosphate (R09053, EC 1.3.7.15). Catalysed by 3,8-divinyl chlorophyllide a/chlorophyllide a reductase subunit X: bchX (RCAP_rcc00687); 3,8-divinyl chlorophyllide a/chlorophyllide a reductase subunit Y: bchY (RCAP_rcc00688); 3,8-divinyl chlorophyllide a/chlorophyllide a reductase subunit Z: bchZ (RCAP_rcc00689).
* 3-Vinylbacteriochlorophyllide a => 3-Hydroxyethylbacteriochlorophyllide a. 3-Vinylbacteriochlorophyllide a + H2O <=> 3-Hydroxyethylbacteriochlorophyllide a (R09054, EC 4.2.1.165). Catalysed by 3-vinyl bacteriochlorophyllide hydratase: bchF (RCAP_rcc00666).
* 3-Hydroxyethylbacteriochlorophyllide a => Bacteriochlorophyllide a. 3-Hydroxyethylbacteriochlorophyllide a + NAD+ <=> Bacteriochlorophyllide a + NADH + H+ (R09055, EC 1.1.1.396). Catalysed by bacteriochlorophyllide a dehydrogenase: bchC (RCAP_rcc00686).
* Bacteriochlorophyllide b => Geranylgeranyl bacteriochlorophyllide b. Bacteriochlorophyllide b + Geranylgeranyl diphosphate <=> Geranylgeranyl bacteriochlorophyllide b + Diphosphate (R11517, EC 2.5.1.133). Catalysed by chlorophyll/bacteriochlorophyll a synthase: bchG.
* Geranylgeranyl bacteriochlorophyllide b => Bacteriochlorophyll b. Geranylgeranyl bacteriochlorophyllide b + 3 NADPH + 3 H+ <=> Bacteriochlorophyll b + 3 NADP+ (R11518, EC 1.3.1.111). Catalysed by geranylgeranyl diphosphate/geranylgeranyl-bacteriochlorophyllide a reductase: bchP (RCAP_rcc00673).
* Bacteriochlorophyllide a => Geranylgeranyl bacteriochlorophyllide a. Geranylgeranyl diphosphate + Bacteriochlorophyllide a <=> Geranylgeranyl bacteriochlorophyllide a + Diphosphate (R11514, EC 2.5.1.133). Catalysed by chlorophyll/bacteriochlorophyll a synthase: bchG.
* Geranylgeranyl bacteriochlorophyllide a => Bacteriochlorophyll a. Bacteriochlorophyll a + 3 NADP+ <=> Geranylgeranyl bacteriochlorophyllide a + 3 NADPH + 3 H+ (R11226, EC 1.3.1.111). Catalysed by geranylgeranyl diphosphate/geranylgeranyl-bacteriochlorophyllide a reductase: bchP.
* Chlorophyllide => 3-Hydroxyethylchlorophyllide a. Chlorophyllide + H2O <=> 3-Hydroxyethylchlorophyllide a (R09059, EC 4.2.1.165). Catalysed by 3-vinyl bacteriochlorophyllide hydratase: bchF.
* 3-Hydroxyethylchlorophyllide a => 3-Hydroxyethylbacteriochlorophyllide a. 3-Hydroxyethylchlorophyllide a + 2 Reduced ferredoxin + ATP + H2O + 2 H+ <=> 3-Hydroxyethylbacteriochlorophyllide a + 2 Oxidized ferredoxin + ADP + Orthophosphate (R09060, EC 1.3.7.15). Catalysed by 3,8-divinyl chlorophyllide a/chlorophyllide a reductase subunit X: bchX; 3,8-divinyl chlorophyllide a/chlorophyllide a reductase subunit Y: bchY; 3,8-divinyl chlorophyllide a/chlorophyllide a reductase subunit Z: bchZ.
* Chlorophyllide b => Chlorophyll b. Chlorophyllide b + Phytyl diphosphate <=> Chlorophyll b + Diphosphate (R09067, EC 2.5.1.62). Catalysed by chlorophyll/bacteriochlorophyll a synthase: bchG.
* Protochlorophyllide => Chlorophyllide. Chlorophyllide + Oxidized ferredoxin + 2 ADP + 2 Orthophosphate <=> Protochlorophyllide + Reduced ferredoxin + 2 ATP + 2 H2O (R06282, EC 1.3.7.7). Catalysed by light-independent protochlorophyllide reductase subunit L: bchL (RCAP_rcc00662); light-independent protochlorophyllide reductase subunit N: bchN (RCAP_rcc00665); light-independent protochlorophyllide reductase subunit B: bchB (RCAP_rcc00664).
* Divinyl chlorophyllide a => Chlorophyllide. Divinyl chlorophyllide a + NADPH + H+ <=> Chlorophyllide + NADP+ (R06272, EC 1.3.1.75). Catalysed by divinyl chlorophyllide a 8-vinyl-reductase: RCAP_rcc03260.
* Divinylprotochlorophyllide => Protochlorophyllide. Divinylprotochlorophyllide + NADPH + H+ <=> Protochlorophyllide + NADP+ (R06896, EC 1.3.1.75). Catalysed by divinyl chlorophyllide a 8-vinyl-reductase: RCAP_rcc03260.
* 13(1)-Oxo-magnesium-protoporphyrin IX 13-monomethyl ester => Divinylprotochlorophyllide. 13(1)-Oxo-magnesium-protoporphyrin IX 13-monomethyl ester + S-Adenosyl-L-methionine <=> Divinylprotochlorophyllide + 5'-Deoxyadenosine + L-Methionine (R06270, EC 1.21.98.3). Catalysed by anaerobic magnesium-protoporphyrin IX monomethyl ester cyclase: bchE (RCAP_rcc00669).
* 13(1)-Hydroxy-magnesium-protoporphyrin IX 13-monomethyl ester => 13(1)-Oxo-magnesium-protoporphyrin IX 13-monomethyl ester. 13(1)-Hydroxy-magnesium-protoporphyrin IX 13-monomethyl ester + S-Adenosyl-L-methionine <=> 13(1)-Oxo-magnesium-protoporphyrin IX 13-monomethyl ester + 5'-Deoxyadenosine + L-Methionine (R06269, EC 1.21.98.3). Catalysed by anaerobic magnesium-protoporphyrin IX monomethyl ester cyclase: bchE.
* Magnesium protoporphyrin monomethyl ester => 13(1)-Hydroxy-magnesium-protoporphyrin IX 13-monomethyl ester. Magnesium protoporphyrin monomethyl ester + S-Adenosyl-L-methionine + H2O <=> 13(1)-Hydroxy-magnesium-protoporphyrin IX 13-monomethyl ester + 5'-Deoxyadenosine + L-Methionine (R06268, EC 1.21.98.3). Catalysed by anaerobic magnesium-protoporphyrin IX monomethyl ester cyclase: bchE.
* Fe2+ => Fe3+. Oxygen + 4 Fe2+ + 4 H+ <=> 4 Fe3+ + 2 H2O (R00078, EC 1.16.3.1). Catalysed by bacterioferritin: bfr (RCAP_rcc00913).
* Heme O => Heme A. Heme O + H2O + 2 Acceptor <=> Heme A + 2 Reduced acceptor (R07412, EC 1.17.99.9). Catalysed by heme a synthase: RCAP_rcc01608.
* Heme => Biliverdin-IX-delta + Fe2+. Heme + 3 Reduced acceptor + 3 Oxygen <=> Biliverdin-IX-delta + CO + Fe2+ + 3 Acceptor + 3 H2O (R11816, EC 1.14.99.58). Catalysed by heme oxygenase (biliverdin-IX-beta and delta-forming): RCAP_rcc02622.
* Heme => Biliverdin-IX-beta + Fe2+. Heme + 3 Reduced acceptor + 3 Oxygen <=> Biliverdin-IX-beta + CO + Fe2+ + 3 Acceptor + 3 H2O (R11817, EC 1.14.99.58). Catalysed by heme oxygenase (biliverdin-IX-beta and delta-forming): RCAP_rcc02622.
* Cob(I)alamin => Cobamide coenzyme. ATP + Cob(I)alamin <=> Triphosphate + Cobamide coenzyme (R01492, EC 2.5.1.17). Catalysed by cob(I)alamin adenosyltransferase: cobO.
* Cobinamide => Adenosyl cobinamide. ATP + Cobinamide <=> Triphosphate + Adenosyl cobinamide (R07268, EC 2.5.1.17). Catalysed by cob(I)alamin adenosyltransferase: cobO.

## Other genes on the map
* [EC:6.6.1.1]

This pathway is Porphyrin metabolism - Rhodobacter capsulatus.
KEGG pathway rcp00860
Class: Metabolism > Metabolism of cofactors and vitamins

## Modules complete in this genome
* Cobalamin biosynthesis, cobyrinate a,c-diamide => cobalamin (M00122)
